One subsystem of AGORA2 Coprococcus eutactus ERR1022287, a genome-scale metabolic model of Coprococcus eutactus ERR1022287, version 2.01: 8 reactions and 5 genes.

1. 5aizc decarboxylase, EC 4.1.1.21
   5-amino-1-(5-phospho-D-ribosyl)imidazole-4-carboxylate + proton => 5-amino-1-(5-phospho-D-ribosyl)imidazole + Carbon dioxide  (cytosol)
   Genes: (unknown gene and ERR1022287.contigs.RAST.CDS.871) or ERR1022287.contigs.RAST.CDS.871

2. Purine-Nucleoside Phosphorylase (Deoxyadenosine), EC 2.4.2.1
   2-deoxyadenosine + hydrogenphosphate <=> 2-Deoxy-D-ribose 1-phosphate + Adenine  (cytosol)
   Genes: ERR1022287.contigs.RAST.CDS.1888

3. Purine-Nucleoside Phosphorylase (Deoxyguanosine), EC 2.4.2.1, 2.4.2.4
   Deoxyguanosine + hydrogenphosphate <=> 2-Deoxy-D-ribose 1-phosphate + Guanine  (cytosol)
   Genes: ERR1022287.contigs.RAST.CDS.1888

4. Purine-Nucleoside Phosphorylase (Deoxyinosine), EC 2.4.2.1, 2.4.2.4
   Deoxyinosine + hydrogenphosphate <=> 2-Deoxy-D-ribose 1-phosphate + Hypoxanthine  (cytosol)
   Genes: ERR1022287.contigs.RAST.CDS.1888

5. Purine-Nucleoside Phosphorylase (Inosine), EC 2.4.2.1, 2.4.2.15
   Inosine + hydrogenphosphate <=> Hypoxanthine + alpha-D-Ribose 1-phosphate  (cytosol)
   Genes: ERR1022287.contigs.RAST.CDS.1888

6. Purine-Nucleoside Phosphorylase (Guanosine), EC 2.4.2.1, 2.4.2.15
   Guanosine + hydrogenphosphate <=> Guanine + alpha-D-Ribose 1-phosphate  (cytosol)
   Genes: ERR1022287.contigs.RAST.CDS.1888

7. xanthine phosphoribosyltransferase, EC 2.4.2.22, 2.4.2.8
   5-Phospho-alpha-D-ribose 1-diphosphate + Xanthine => Diphosphate + Xanthosine 5-phosphate  (cytosol)
   Genes: ERR1022287.contigs.RAST.CDS.1498 or ERR1022287.contigs.RAST.CDS.164

8. Xanthine:NAD+ Oxidoreductase, EC 1.17.1.4
   Water + Nicotinamide adenine dinucleotide + Xanthine => proton + Nicotinamide adenine dinucleotide - reduced + Urate  (cytosol)
   Genes: unknown genes and ERR1022287.contigs.RAST.CDS.2143

Subsystem: Purine catabolism